Organism: Oryzicola mucosus. Proteins placed by automatic annotation (unreviewed entries).

Member: phosphogluconate dehydratase (EC 4.2.1.12). Genes: edd (ICI42_00345, A0A8J6PXH7)
  6-phospho-D-gluconate = 2-dehydro-3-deoxy-6-phospho-D-gluconate + H2O [RHEA:17277]

Pathway: Entner-Doudoroff pathway (carbohydrate metabolism) in Oryzicola mucosus.
